Organism: Palleronia aestuarii. Proteins placed by automatic annotation (unreviewed entries).

Sub-pathway: cob(II)yrinate a,c-diamide from precorrin-2 (aerobic route)
Step 9 of 10: hydrogenobyrinic acid a,c-diamide synthase (glutamine-hydrolyzing) (EC 6.3.5.9). Genes: cobB (LX81_01270, A0A2W7NAV7)
  hydrogenobyrinate + 2 L-glutamine + 2 ATP + 2 H2O = hydrogenobyrinate a,c-diamide + 2 L-glutamate + 2 ADP + 2 phosphate + 2 H(+) [RHEA:12544]

Sub-pathway: cob(II)yrinate a,c-diamide from sirohydrochlorin (anaerobic route)
Step 6 of 10: cobalt-precorrin-5B (C(1))-methyltransferase (EC 2.1.1.195). Genes: cbiD (LX81_01268, A0A2W7ND43)
  Co-precorrin-5B + S-adenosyl-L-methionine = Co-precorrin-6A + S-adenosyl-L-homocysteine [RHEA:26285]

Sub-pathway: adenosylcobalamin from cob(II)yrinate a,c-diamide
Step 2 of 7: corrinoid adenosyltransferase (EC 2.5.1.17). Genes: LX81_00774 (A0A2W7NF74), LX81_02026 (A0A2W7NIX7)
  2 cob(II)alamin + reduced [electron-transfer flavoprotein] + 2 ATP = 2 adenosylcob(III)alamin + 2 triphosphate + oxidized [electron-transfer flavoprotein] + 3 H(+) [RHEA:28671]
  2 cob(II)yrinate a,c diamide + reduced [electron-transfer flavoprotein] + 2 ATP = 2 adenosylcob(III)yrinate a,c-diamide + 2 triphosphate + oxidized [electron-transfer flavoprotein] + 3 H(+) [RHEA:11528]
Step 5 of 7: adenosylcobinamide-phosphate guanylyltransferase (EC 2.7.7.62); adenosylcobinamide kinase (EC 2.7.1.156). Genes: LX81_01031 (A0A2W7NDC6)
  adenosylcob(III)inamide phosphate + GTP + H(+) = adenosylcob(III)inamide-GDP + diphosphate [RHEA:22712]
  adenosylcob(III)inamide + ATP = adenosylcob(III)inamide phosphate + ADP + H(+) [RHEA:15769]
  adenosylcob(III)inamide + GTP = adenosylcob(III)inamide phosphate + GDP + H(+) [RHEA:15765]
Step 7 of 7: adenosylcobinamide-GDP ribazoletransferase (EC 2.7.8.26). Genes: cobS (LX81_02303, A0A2W7N7D1)
  alpha-ribazole + adenosylcob(III)inamide-GDP = adenosylcob(III)alamin + GMP + H(+) [RHEA:16049]
  alpha-ribazole 5'-phosphate + adenosylcob(III)inamide-GDP = adenosylcob(III)alamin 5'-phosphate + GMP + H(+) [RHEA:23560]

Not placed at a step:
Other members. Genes: cobQ (LX81_02257, A0A2W7NCW1), LX81_00795 (A0A2W7NF94), LX81_00798 (A0A2W7NFU8), LX81_00797 (A0A2W7NLX1), LX81_00796 (A0A2W7P0W6), LX81_01267 (A0A2W7P277), cobD (LX81_00789, A0A2W7QBG9), LX81_00799 (A0A2W7QBH9)

Pathway: adenosylcobalamin biosynthesis (cofactor biosynthesis) in Palleronia aestuarii.
